EMBL GEMs Marinobacter lipolyticus SM19: Valine, leucine and isoleucine degradation
Organism: Marinobacter lipolyticus SM19
5 reactions and 2 genes.
The model file names no subsystems; reactions are grouped by the subsystem or pathway that their identifiers have in BiGG, VMH, KEGG or MetaCyc, so a group may be only a fragment of its pathway.

1. 3-hydroxyacyl-CoA dehydratase (3-hydroxyisobutyryl-CoA) (mitochondria), EC 4.2.1.17
   H2O + 2-Methylprop-2-enoyl-CoA -> (S)-3-Hydroxyisobutyryl-CoA  (cytosol)

2. 2 Methylprop 2 enoyl CoA  2 Methylbut 2 enoyl CoA, EC 4.2.1.17
   H2O + Trans-2-Methylbut-2-enoyl-CoA <-> (S)-3-Hydroxy-2-methylbutyryl-CoA  (cytosol)
   Genes: WP_012138652.1

3. 3 hydroxyacyl CoA dehydrogenase  2 Methylacetoacetyl CoA, EC 1.1.1.35
   NAD+ + (S)-3-Hydroxy-2-methylbutyryl-CoA <-> H+ + NADH + 2-Methyl-3-acetoacetyl-CoA  (cytosol)

4. 2-Methylacetyl-CoA thiolase, EC 2.3.1.9
   CoA + 2-Methyl-3-acetoacetyl-CoA -> Acetyl-CoA + Propanoyl-CoA  (cytosol)
   Genes: WP_012136777.1

5. 2-oxoisovalerate dehydrogenase (acylating; 3-methyl-2-oxopentanoate), EC 1.2.1.25
   (S)-3-Methyl-2-oxopentanoate + CoA + NAD+ -> CO2 + NADH + 2-Methylbutanoyl-CoA  (cytosol)

Genes: WP_012138652.1, WP_012136777.1